Phosphatidylglycerol biosynthesis in Desulfofarcimen acetoxidans DSM 771

Class: Phospholipid metabolism. Proteins placed by automatic annotation (unreviewed entries).

Sub-pathway: phosphatidylglycerol from CDP-diacylglycerol
Step 1 of 2: CDP-diacylglycerol--glycerol-3-phosphate 1-phosphatidyltransferase (EC 2.7.8.5). Genes: Dtox_3109 (C8W4H5)
  a CDP-1,2-diacyl-sn-glycerol + sn-glycerol 3-phosphate = a 1,2-diacyl-sn-glycero-3-phospho-(1'-sn-glycero-3'-phosphate) + CMP + H(+) [RHEA:12593]
